MapMan bin: Protein homeostasis > protein quality control > mitochondrial Hsp70 chaperone system > co-chaperone (Hsp40)
Species: Cucumis sativus L.
Database: MapMan bin assignment (PLAZA 5.0)
Identifier: 19.1.3.2
Parent bin: Protein homeostasis > protein quality control > mitochondrial Hsp70 chaperone system

Genes assigned to this bin (2):
- CsaV3_2G030000
- CsaV3_7G031320
